One subsystem of Gut microbiome atlas model msp_0559, a genome-scale metabolic model of unclassified Lachnoclostridium (metagenomic species pangenome msp_0559): 16 reactions.
The model file names no subsystems; reactions are grouped by the subsystem or pathway that their identifiers have in BiGG, VMH, KEGG or MetaCyc, so a group may be only a fragment of its pathway.

1. (R)-Mevalonate:NAD+ oxidoreductase (CoA-acetylating), EC 1.1.1.88
   2 NAD + CoA + Mevalonic acid <=> 2 NADH + 2 H+ + HMG-CoA  (cytosol)

2. ATP:(R)-5-phosphomevalonate phosphotransferase, EC 2.7.4.2
   ATP + 5-phosphomevalonate <=> ADP + 5-diphosphomevalonate  (cytosol)

3. ATP:(R)-5-diphosphomevalonate carboxy-lyase (dehydrating), EC 4.1.1.33
   ATP + 5-diphosphomevalonate => ADP + Phosphate + CO2 + Isopentenyldiphosphate  (cytosol)

4. Isopentenyl-diphosphate delta3-delta2-isomerase, EC 5.3.3.2
   Isopentenyldiphosphate <=> DMAPP  (cytosol)

5. Dimethylallyl-diphosphate:isopentenyl-diphosphate, EC 2.5.1.1, 2.5.1.10, 2.5.1.29
   Isopentenyldiphosphate + DMAPP => PPi + Geranyldiphosphate  (cytosol)

6. Geranyl-diphosphate:isopentenyl-diphosphate geranyltrans-transferase, EC 2.5.1.1, 2.5.1.10, 2.5.1.29
   Isopentenyldiphosphate + Geranyldiphosphate => PPi + Farnesyldiphosphate  (cytosol)

7. trans,trans-Farnesyl-diphosphate:isopentenyl-diphosphate, EC 2.5.1.29
   Isopentenyldiphosphate + Farnesyldiphosphate => PPi + Geranylgeranyl diphosphate  (cytosol)

8. decaprenyl synthase, EC 2.5.1.91
   7 Isopentenyldiphosphate + Farnesyldiphosphate => 7 PPi + all trans Decaprenyl diphosphate  (cytosol)

9. di-trans,poly-cis-Decaprenyl-diphosphate:isopentenyl-diphosphate, EC 2.5.1.31
   7 Isopentenyldiphosphate + trans,trans,cis-Geranylgeranyl diphosphate => 7 PPi + Bactoprenyl diphosphate  (cytosol)

10. CTP: 2-C-Methyl-D-erythritol 4-phosphate cytidylyltransferase, EC 2.7.7.60
   CTP + 2-C-methyl-D-erythritol4-phosphate <=> PPi + 4--cytidine5-diphospho-2-C-methyl-D-erythritol  (cytosol)

11. ATP: 4-(Cytidine 5'-diphospho)-2-C-methyl-D-erythritol, EC 2.7.1.148
   ATP + 4--cytidine5-diphospho-2-C-methyl-D-erythritol <=> ADP + 2-phospho-4--cytidine5-diphospho-2-C-methyl-D-erythritol  (cytosol)

12. 2-Phospho-4-(cytidine 5'-diphospho)-2-C-methyl-D-erythritol, EC 4.6.1.12
   CMP + 2-C-methyl-D-erythritol2-4-cyclodiphosphate => 2-phospho-4--cytidine5-diphospho-2-C-methyl-D-erythritol  (cytosol)

13. 1-Deoxy-D-xylulose-5-phosphate isomeroreductase, EC 1.1.1.267
   NADP + 2-C-methyl-D-erythritol4-phosphate <=> NADPH + H+ + 1-deoxy-D-xylulose5-phosphate  (cytosol)

14. (E)-4-hydroxy-3-methylbut-2-en-1-yl-diphosphate:oxidized ferredoxinoxidoreductase (hydrating), EC 1.17.7.1
   2-C-methyl-D-erythritol2-4-cyclodiphosphate + 2 Reducedferredoxin <=> H2O + 1-Hydroxy-2-methyl-2-butenyl 4-diphosphate + 2 Oxidizedferredoxin  (cytosol)

15. isopentenyl-diphosphate:NAD(P)+ oxidoreductase, EC 1.17.1.2
   NADPH + H+ + 1-Hydroxy-2-methyl-2-butenyl 4-diphosphate => H2O + NADP + Isopentenyldiphosphate  (cytosol)

16. 1-hydroxy-2-methyl-2-(E)-butenyl 4-diphosphate reductase (dmpp), EC 1.17.1.2
   NADH + H+ + 1-Hydroxy-2-methyl-2-butenyl 4-diphosphate => H2O + NAD + DMAPP  (cytosol)

Subsystem: Terpenoid backbone biosynthesis